A KEGG organism pathway
Organism: Misgurnus anguillicaudatus (oriental weatherfish) (Eukaryotes > Animals > Fishes > Cypriniformes)
The steps and any description are KEGG's general ones. This genome's genes are matched to them by orthology.

[Genes]
- mcm5 (129436510): DNA replication licensing factor MCM5 [K02209; EC 5.6.2.3]
- mcm7 (129422095): DNA replication licensing factor MCM7 [K02210; EC 5.6.2.3]
- mcm4 (129426395): DNA replication licensing factor MCM4 [K02212; EC 5.6.2.3]
- pola1 (129426115): DNA polymerase alpha subunit A [K02320; EC 2.7.7.7]
- pola2 (129413519): DNA polymerase alpha subunit B [K02321]
- pole (129439695): DNA polymerase epsilon subunit 1 [K02324; EC 2.7.7.7]
- pole2 (129417083): DNA polymerase epsilon subunit 2 [K02325; EC 2.7.7.7]
- pole3 (129440285): DNA polymerase epsilon subunit 3 [K02326; EC 2.7.7.7]
- pold1 (129436253): DNA polymerase delta subunit 1 [K02327; EC 2.7.7.7]
- pold2 (129414209): DNA polymerase delta subunit 2 [K02328]
- mcm2 (129454034): DNA replication licensing factor MCM2 [K02540; EC 5.6.2.3]
- mcm3l (129429900): MCM3 minichromosome maintenance deficient 3 (S. cerevisiae), like [K02541; EC 5.6.2.3]
- mcm3 (129430127): DNA replication licensing factor MCM3 [K02541; EC 5.6.2.3]
- mcm6l (129441674): DNA replication licensing factor MCM6 [K02542; EC 5.6.2.3]
- mcm6 (129451022): DNA replication licensing factor MCM6 [K02542; EC 5.6.2.3]
- prim1 (129431527): DNA primase small subunit [K02684; EC 2.7.7.102]
- prim2 (129416162): DNA primase large subunit [K02685]
- ssbp1 (129432762): single-stranded DNA-binding protein, mitochondrial [K03111]
- rnaseh1 (129428929): ribonuclease HI [K03469; EC 3.1.26.4]
- pold3 (129424248): DNA polymerase delta subunit 3 [K03504]
- pold4 (129444326): DNA polymerase delta subunit 4 [K03505]
- pole4 (129427614): DNA polymerase epsilon subunit 4 [K03506; EC 2.7.7.7]
- fen1 (129425897): flap endonuclease-1 [K04799; EC 3.1.-.-]
- 129442432: flap endonuclease-1 [K04799; EC 3.1.-.-]
- pcna (129446603): proliferating cell nuclear antigen [K04802]
- rpa1 (129438090): replication protein A 70 kDa DNA-binding subunit [K07466]
- rpa2 (129448348): replication factor A2 [K10739]
- rpa3 (129454896): replication factor A3 [K10740]
- dna2 (129416817): DNA replication ATP-dependent helicase/nuclease Dna2 [K10742; EC 5.6.2.3, 3.1.-.-]
- rnaseh2a (129444085): ribonuclease H2 subunit A [K10743; EC 3.1.26.4]
- rnaseh2b (129452177): ribonuclease H2 subunit B [K10744]
- rnaseh2c (129421928): ribonuclease H2 subunit C [K10745]
- lig1 (129443000): DNA ligase 1 [K10747; EC 6.5.1.1, 6.5.1.6, 6.5.1.7]
- rfc1 (129444636): replication factor C subunit 1 [K10754]
- rfc2 (129423534): replication factor C subunit 2 [K10755]
- rfc4 (129427542): replication factor C subunit 4 isoform X1 [K10755]
- rfc5 (129439689): replication factor C subunit 5 [K10756]
- rfc3 (129446799): replication factor C subunit 3 [K10756]

Name of this pathway: DNA replication - Misgurnus anguillicaudatus (oriental weatherfish)
KEGG pathway manu03030
Class: Genetic Information Processing > Replication and repair
